Fructose and mannose metabolism in Jannaschia sp. CCS1
Subsystem of KBase model GCF_000013565.1, a genome-scale metabolic model of Jannaschia sp. CCS1. It holds 8 reactions and 11 genes.
The model file names no subsystems; reactions are grouped by the subsystem or pathway that their identifiers have in BiGG, VMH, KEGG or MetaCyc, so a group may be only a fragment of its pathway.

1. D-sorbitol-6-phosphate:NAD 2-oxidoreductase (rxn03886_c0), EC 1.1.1.140
   NAD + Sorbitol 6-phosphate ⇌ NADH + H+ + D-fructose-6-phosphate  (cytosol)
   Genes: JANN_RS17965
   KEGG R07133

2. D-Glucitol:NAD+ 2-oxidoreductase (rxn00634_c0), EC 1.1.1.124, 1.1.1.138, 1.1.1.14
   NAD + Sorbitol ⇌ NADH + H+ + D-Fructose  (cytosol)
   Genes: JANN_RS03925 and JANN_RS14735
   KEGG R00875

3. D-Mannitol:NAD+ 2-oxidoreductase (rxn00629_c0), EC 1.1.1.11, 1.1.1.124, 1.1.1.138
   NAD + D-Mannitol ⇌ NADH + H+ + D-Fructose  (cytosol)
   Genes: JANN_RS14740
   KEGG R00868

4. L-Rhamnose ketol-isomerase (rxn01761_c0), EC 5.3.1.14
   L-Rhamnose ⇌ L-Rhamnulose  (cytosol)
   Genes: JANN_RS13150
   KEGG R02437

5. L-Rhamnulose-1-phosphate lactaldehyde-lyase (rxn01621_c0), EC 4.1.2.19
   L-Rhamnulose 1-phosphate ⇌ Glycerone-phosphate + L-Lactaldehyde  (cytosol)
   Genes: JANN_RS13155
   KEGG R02263

6. D-Mannose 6-phosphate 1,6-phosphomutase (rxn01329_c0), EC 5.4.2.8
   D-mannose-6-phosphate ⇌ D-Mannose1-phosphate  (cytosol)
   Genes: JANN_RS21410 and JANN_RS05135
   KEGG R01818

7. GDP:D-mannose-1-phosphate guanylyltransferase (rxn00640_c0), EC 2.7.7.22
   GDP + D-Mannose1-phosphate ⇌ Phosphate + GDP-mannose  (cytosol)
   Genes: JANN_RS21400
   KEGG R00883

8. GDP-mannose 4,6-hydro-lyase (GDP-4-dehydro-6-deoxy-D-mannose-forming) (rxn00642_c0), EC 4.2.1.47
   GDP-mannose → H2O + GDP-4-dehydro-D-rhamnose  (cytosol)
   Genes: JANN_RS21730 and JANN_RS21735
   KEGG R00888